Organism: Homo sapiens
Modification: phosphorylation
Evidence: text mining, prediction, high-throughput screens or automatic expansion of pathway diagrams; not curated as such by hand; the effect may be indirect

Proteins and sites reported downstream:
1. [this protein]: Ser74 [Sparser; PMID 25725287]

Upstream protein: KRT8
Protein name: Keratin, type II cytoskeletal 8